A KEGG organism pathway
Organism: Bos indicus (zebu cattle) (Eukaryotes > Animals > Mammals > Artiodactyla)
Derived from the reference map by orthology, which does not show that the pathway is active here.

## Interactions and regulation (reference wiring, genes placed by orthology)
- Methanearsonous acid inhibits SDHB/SDHC/SDHD and COX3 group (COX3, COX1, COX2, COX4I2, COX4I1, COX5A, COX5B, COX6A1, COX6A2, COX6B2, COX6B1, COX6C, COX7A2, COX7A2L, COX7A1, COX7B2, COX7C, COX8A, 109559616 [COX6B], 109576415 [COX6B], 109561950 [COX7B], 109562311 [COX7C], 109565214 [COX7C], 109573429 [COX7C]).
- Dimethylarsinous acid inhibits SDHB/SDHC/SDHD.
- Cadmium inhibits UQCRFS1 group (UQCRFS1, CYTB, CYC1, UQCRC1, UQCRC2, UQCRH, UQCRB, UQCRQ, UQCR10, UQCR11).
- Cadmium indirectly represses expression of SOD1.
- DDT indirectly inhibits SOD1.
- Lead inhibits SOD1 and CAT.
- Benzo[a]pyrene activates AHR/109563394 [AHR].
- AHR/109563394 [AHR] induces expression of 109575587 [CYP1A1] and CYP1B1.
- 2,3,7,8-Tetrachlorodibenzodioxin activates AHR/109563394 [AHR].
- 2,2',4,4'-Tetrabromodiphenyl ether indirectly induces expression of the complex of NOX4 + CYBA.
- The complex of NOX4 + CYBA activates Superoxide.
- 4-(N-Nitrosomethylamino)-1-(3-pyridyl)-1-butanone indirectly induces expression of the complex of CYBA + NCF1 + NCF2 + NOX1.
- The complex of CYBA + NCF1 + NCF2 + NOX1 activates Superoxide.
- EGF activates EGFR.
- EGFR activates GRB2 and PIK3R3 group (PIK3R3, PIK3R2, PIK3R1, PIK3CA, PIK3CB, PIK3CD).
- GRB2 activates SOS2/SOS1.
- SOS2/SOS1 activates KRAS/NRAS/109560940 [HRAS].
- KRAS/NRAS/109560940 [HRAS] activates BRAF/RAF1/ARAF and MAPK14/MAPK13.
- BRAF/RAF1/ARAF activates MAP2K1/MAP2K2 by phosphorylation.
- MAP2K1/MAP2K2 activates MAPK1/MAPK3 by phosphorylation.
- MAPK1/MAPK3 activates JUN/FOS.
- MAPK14/MAPK13 activates JUN/FOS.
- PIK3R3 group activates RAC1.
- PIK3R3 group activates Phosphatidylinositol-3,4,5-trisphosphate.
- RAC1 activates the complex of CYBA + NCF1 + NCF2 + NOX1.
- Phosphatidylinositol-3,4,5-trisphosphate inhibits PTEN by dephosphorylation.
- Phosphatidylinositol-3,4,5-trisphosphate activates AKT3/AKT2 and PDPK1.
- AKT3/AKT2 inhibits FOXO3 and BAD by phosphorylation.
- PDPK1 activates AKT3/AKT2 by phosphorylation.
- HGF activates MET.
- MET activates PIK3R3 group and GRB2.
- Benzo[a]pyrene indirectly induces expression of the complex of CYBA + NCF1 + NCF2 + NOX1.
- Reactive oxygen species inhibits PTEN, PTPN1, PTPN11 group (PTPN11, 109569776 [PTPRJ], 109565712 [ACP1], 109570168 [PTPN11]) and KEAP1.
- Reactive oxygen species activates MAP3K5, CHUK/IKBKB, PLD1/PLD2, MAP3K14 and HIF1A.
- MAP3K5 activates MAP2K4/MAP2K7 and MAPK14/MAPK13.
- MAP2K4/MAP2K7 activates MAPK8/MAPK10/MAPK9 by phosphorylation.
- MAPK8/MAPK10/MAPK9 activates JUN/FOS.
- PTPN1 inhibits MET by dephosphorylation.
- PTPN11 group inhibits SRC and PTK2.
- SRC activates ABL1/ABL2.
- SRC activates PRKCD by phosphorylation.
- PRKCD activates PRKD3/PRKD2/PRKD1 by phosphorylation.
- PRKD3/PRKD2/PRKD1 activates CHUK/IKBKB.
- CHUK/IKBKB phosphorylates NFKBIA.
- ABL1/ABL2 activates PRKD3/PRKD2/PRKD1 by phosphorylation.
- MAP3K14 activates RELA/NFKB1.
- PLD1/PLD2 activates PRKD3/PRKD2/PRKD1.
- KEAP1 inhibits NFE2L2.
- NFE2L2 induces expression of NQO1, HMOX1 and AKR1A1 group (AKR1A1, 109567627 [AKR1C3], 109568074 [AKR1C3], 109568076 [AKR1C3], 109568077 [AKR1C3], 109568079 [AKR1C3], 109568080 [AKR1C3], 109568087 [AKR1C3]).
- The complex of HIF1A + ARNT induces expression of VEGFA.

## Genes
- AKR1A1 (109556353): alcohol dehydrogenase [NADP(+)] [K00002; EC 1.1.1.2]
- 109561438: carbonyl reductase [NADPH] 1-like [K00079; EC 1.1.1.184, 1.1.1.189, 1.1.1.197]
- 109561446: carbonyl reductase [NADPH] 1-like [K00079; EC 1.1.1.184, 1.1.1.189, 1.1.1.197]
- 109561452: carbonyl reductase [NADPH] 1 [K00079; EC 1.1.1.184, 1.1.1.189, 1.1.1.197]
- 109564723: carbonyl reductase [NADPH] 1-like [K00079; EC 1.1.1.184, 1.1.1.189, 1.1.1.197]
- SDHB (109574556): succinate dehydrogenase [ubiquinone] iron-sulfur subunit, mitochondrial [K00235; EC 1.3.5.1]
- SDHC (109578214): succinate dehydrogenase cytochrome b560 subunit, mitochondrial [K00236]
- SDHD (109556917): LOW QUALITY PROTEIN: succinate dehydrogenase [ubiquinone] cytochrome b small subunit, mitochondrial [K00237]
- NQO1 (109572855): NAD(P)H dehydrogenase [quinone] 1 [K00355; EC 1.6.5.2]
- UQCRFS1 (109571597): cytochrome b-c1 complex subunit Rieske, mitochondrial [K00411; EC 7.1.1.8]
- CYTB (2885974): cytochrome b [K00412]
- CYC1 (109568168): cytochrome c1, heme protein, mitochondrial [K00413]
- UQCRC1 (109576285): cytochrome b-c1 complex subunit 1, mitochondrial [K00414]
- UQCRC2 (109578614): cytochrome b-c1 complex subunit 2, mitochondrial [K00415]
- UQCRH (109556339): cytochrome b-c1 complex subunit 6, mitochondrial isoform X1 [K00416]
- UQCRB (109568482): cytochrome b-c1 complex subunit 7 isoform X1 [K00417]
- UQCRQ (109562006): cytochrome b-c1 complex subunit 8 [K00418]
- UQCR10 (109571410): cytochrome b-c1 complex subunit 9 isoform X1 [K00419]
- UQCR11 (109561994): cytochrome b-c1 complex subunit 10 [K00420]
- HMOX1 (109559493): heme oxygenase 1 [K00510; EC 1.14.14.18]
- GSTO1 (109553089): glutathione S-transferase omega-1-like isoform X1 [K00799; EC 2.5.1.18]
- 109553169: glutathione S-transferase omega-1-like [K00799; EC 2.5.1.18]
- GSTO2 (109553212): glutathione S-transferase omega-2 [K00799; EC 2.5.1.18]
- 109553219: glutathione S-transferase omega-1-like [K00799; EC 2.5.1.18]
- 109555963: glutathione S-transferase Mu 1 [K00799; EC 2.5.1.18]
- 109555964: glutathione S-transferase Mu 1-like [K00799; EC 2.5.1.18]
- 109555966: glutathione S-transferase Mu 1 isoform X1 [K00799; EC 2.5.1.18]
- 109555967: glutathione S-transferase Mu 1-like [K00799; EC 2.5.1.18]
- 109555968: glutathione S-transferase Mu 1-like isoform X1 [K00799; EC 2.5.1.18]
- GSTM3 (109556786): glutathione S-transferase Mu 3 [K00799; EC 2.5.1.18]
- MGST1 (109559614): microsomal glutathione S-transferase 1 [K00799; EC 2.5.1.18]
- 109570966: glutathione S-transferase theta-1-like [K00799; EC 2.5.1.18]
- 109571321: glutathione S-transferase theta-3-like [K00799; EC 2.5.1.18]
- 109571322: glutathione S-transferase theta-1 isoform X1 [K00799; EC 2.5.1.18]
- MGST2 (109571408): microsomal glutathione S-transferase 2 isoform X1 [K00799; EC 2.5.1.18]
- 109571547: glutathione S-transferase theta-4 isoform X1 [K00799; EC 2.5.1.18]
- 109577202: glutathione S-transferase A2 [K00799; EC 2.5.1.18]
- 109577203: glutathione S-transferase A1 [K00799; EC 2.5.1.18]
- 109577229: glutathione S-transferase A4 isoform X1 [K00799; EC 2.5.1.18]
- 109577230: glutathione S-transferase A4-like [K00799; EC 2.5.1.18]
- 109577442: glutathione S-transferase A1-like isoform X1 [K00799; EC 2.5.1.18]
- MGST3 (109577820): microsomal glutathione S-transferase 3 [K00799; EC 2.5.1.18]
- PIK3CA (109557823): LOW QUALITY PROTEIN: phosphatidylinositol 4,5-bisphosphate 3-kinase catalytic subunit alpha isoform [K00922; EC 2.7.1.153]
- PIK3CB (109559805): phosphatidylinositol 4,5-bisphosphate 3-kinase catalytic subunit beta isoform [K00922; EC 2.7.1.153]
- PIK3CD (109570415): phosphatidylinositol 4,5-bisphosphate 3-kinase catalytic subunit delta isoform [K00922; EC 2.7.1.153]
- PTEN (109552991): phosphatidylinositol 3,4,5-trisphosphate 3-phosphatase and dual-specificity protein phosphatase PTEN [K01110; EC 3.1.3.16, 3.1.3.48, 3.1.3.67]
- PLD1 (109558091): phospholipase D1 isoform X1 [K01115; EC 3.1.4.4]
- PLD2 (109574235): phospholipase D2 [K01115; EC 3.1.4.4]
- EPHX1 (109570425): epoxide hydrolase 1 [K01253; EC 3.3.2.9]
- ATP8 (2885972): ATP synthase F0 subunit 8 [K02125]
- ATP6 (2885970): ATP synthase F0 subunit 6 [K02126]
- ATP5PB (109555938): ATP synthase F(0) complex subunit B1, mitochondrial [K02127]
- 109557834: LOW QUALITY PROTEIN: ATP synthase F(0) complex subunit C2, mitochondrial-like [K02128]
- ATP5MC2 (109559025): ATP synthase F(0) complex subunit C2, mitochondrial [K02128]
- ATP5MC3 (109566261): ATP synthase F(0) complex subunit C3, mitochondrial [K02128]
- ATP5MC1 (109573703): ATP synthase F(0) complex subunit C1, mitochondrial [K02128]
- ATP5PF (109559046): ATP synthase-coupling factor 6, mitochondrial [K02131]
- ATP5F1A (109577844): ATP synthase subunit alpha, mitochondrial [K02132]
- ATP5F1B (109559350): ATP synthase subunit beta, mitochondrial [K02133; EC 7.1.2.2]
- ATP5F1D (109561980): ATP synthase subunit delta, mitochondrial [K02134]
- 109557063: ATP synthase subunit epsilon, mitochondrial-like [K02135]
- ATP5F1E (109567286): ATP synthase subunit epsilon, mitochondrial [K02135]
- 109575930: ATP synthase subunit epsilon, mitochondrial [K02135]
- ATP5F1C (109567885): ATP synthase subunit gamma, mitochondrial isoform X1 [K02136]
- ATP5PO (109557402): ATP synthase subunit O, mitochondrial [K02137]
- ATP5PD (109574351): ATP synthase subunit d, mitochondrial [K02138]
- BAD (109554386): bcl2-associated agonist of cell death [K02158]
- COX1 (2885981): cytochrome c oxidase subunit I [K02256; EC 7.1.1.9]
- COX2 (2885980): cytochrome c oxidase subunit II [K02261]
- COX3 (2885977): cytochrome c oxidase subunit III [K02262]
- COX4I2 (109567344): cytochrome c oxidase subunit 4 isoform 2, mitochondrial isoform X1 [K02263]
- COX4I1 (109572206): cytochrome c oxidase subunit 4 isoform 1, mitochondrial [K02263]
- COX5A (109575575): cytochrome c oxidase subunit 5A, mitochondrial [K02264]
- COX5B (109565794): cytochrome c oxidase subunit 5B, mitochondrial [K02265]
- COX6A1 (109571230): cytochrome c oxidase subunit 6A1, mitochondrial [K02266]
- COX6A2 (109578798): cytochrome c oxidase subunit 6A2, mitochondrial [K02266]
- 109559616: cytochrome c oxidase subunit 6B1 [K02267]
- COX6B2 (109572149): cytochrome c oxidase subunit 6B2 [K02267]
- COX6B1 (109572405): uncharacterized protein LOC109572405 [K02267]
- 109576415: cytochrome c oxidase subunit 6B1-like [K02267]
- COX6C (109568427): cytochrome c oxidase subunit 6C [K02268]
- COX7A2 (109563709): cytochrome c oxidase subunit 7A2, mitochondrial [K02270]
- COX7A2L (109566018): cytochrome c oxidase subunit 7A-related protein, mitochondrial [K02270]
- COX7A1 (109572397): cytochrome c oxidase subunit 7A1, mitochondrial [K02270]
- COX7B2 (109560438): cytochrome c oxidase subunit 7B2, mitochondrial [K02271]
- 109561950: cytochrome c oxidase subunit 7B, mitochondrial [K02271]
- 109562311: cytochrome c oxidase subunit 7C, mitochondrial [K02272]
- COX7C (109562312): cytochrome c oxidase subunit 7C, mitochondrial [K02272]
- 109565214: cytochrome c oxidase subunit 7C, mitochondrial [K02272]
- 109573429: cytochrome c oxidase subunit 7C, mitochondrial [K02272]
- COX8A (109554587): cytochrome c oxidase subunit 8A, mitochondrial [K02273]
- NFKB1 (109560296): LOW QUALITY PROTEIN: nuclear factor NF-kappa-B p105 subunit [K02580]
- PIK3R3 (109556345): phosphoinositide-3-kinase regulatory subunit alpha/beta/delta [K02649]
- PIK3R2 (109561418): phosphatidylinositol 3-kinase regulatory subunit beta [K02649]
- PIK3R1 (109574805): LOW QUALITY PROTEIN: phosphatidylinositol 3-kinase regulatory subunit alpha [K02649]
- 109560940: GTPase HRas-like [K02833]
- SOS2 (109564346): son of sevenless homolog 2 [K03099]
- SOS1 (109566002): son of sevenless homolog 1 isoform X1 [K03099]
- CAT (109569586): LOW QUALITY PROTEIN: catalase [K03781; EC 1.11.1.6]
- ND1 (2885975): NADH dehydrogenase subunit 1 [K03878; EC 7.1.1.2]
- ND2 (2885976): NADH dehydrogenase subunit 2 [K03879; EC 7.1.1.2]
- ND3 (2885978): NADH dehydrogenase subunit 3 [K03880; EC 7.1.1.2]
- ND4 (2885973): NADH dehydrogenase subunit 4 [K03881; EC 7.1.1.2]
- ND4L (2885969): NADH dehydrogenase subunit 4L [K03882; EC 7.1.1.2]
- ND5 (2885979): NADH dehydrogenase subunit 5 [K03883; EC 7.1.1.2]
- ND6 (2885971): NADH dehydrogenase subunit 6 [K03884; EC 7.1.1.2]
- NDUFS1 (109569901): NADH-ubiquinone oxidoreductase 75 kDa subunit, mitochondrial isoform X1 [K03934; EC 7.1.1.2]
- NDUFS2 (109578296): NADH dehydrogenase [ubiquinone] iron-sulfur protein 2, mitochondrial isoform X1 [K03935; EC 7.1.1.2]
- NDUFS3 (109569054): NADH dehydrogenase [ubiquinone] iron-sulfur protein 3, mitochondrial [K03936; EC 7.1.1.2]
- NDUFS4 (109574960): NADH dehydrogenase [ubiquinone] iron-sulfur protein 4, mitochondrial isoform X1 [K03937]
- NDUFS5 (109556470): NADH dehydrogenase [ubiquinone] iron-sulfur protein 5 [K03938]
- NDUFS6 (109564592): LOW QUALITY PROTEIN: NADH dehydrogenase [ubiquinone] iron-sulfur protein 6, mitochondrial [K03939]
- NDUFS7 (109561987): NADH dehydrogenase [ubiquinone] iron-sulfur protein 7, mitochondrial [K03940; EC 7.1.1.2]
- NDUFS8 (109554324): NADH dehydrogenase [ubiquinone] iron-sulfur protein 8, mitochondrial [K03941; EC 7.1.1.2]
- NDUFV1 (109554559): NADH dehydrogenase [ubiquinone] flavoprotein 1, mitochondrial [K03942; EC 7.1.1.2]
- NDUFV2 (109577897): NADH dehydrogenase [ubiquinone] flavoprotein 2, mitochondrial [K03943; EC 7.1.1.2]
- 109577904: NADH dehydrogenase [ubiquinone] flavoprotein 2, mitochondrial-like [K03943; EC 7.1.1.2]
- NDUFV3 (109560673): NADH dehydrogenase [ubiquinone] flavoprotein 3, mitochondrial isoform X1 [K03944]
- NDUFA1 (109556362): LOW QUALITY PROTEIN: NADH dehydrogenase [ubiquinone] 1 alpha subcomplex subunit 1 [K03945]
- NDUFA2 (109562108): NADH dehydrogenase [ubiquinone] 1 alpha subcomplex subunit 2 [K03946]
- COXFA4 (109557257): cytochrome c oxidase subunit NDUFA4 [K03948]
- COXFA4L2 (109559332): NADH dehydrogenase [ubiquinone] 1 alpha subcomplex subunit 4-like 2 [K03948]
- NDUFA5 (109557580): NADH dehydrogenase [ubiquinone] 1 alpha subcomplex subunit 5 [K03949]
- 109563031: LOW QUALITY PROTEIN: NADH dehydrogenase [ubiquinone] 1 alpha subcomplex subunit 5-like [K03949]
- NDUFA6 (109559877): NADH dehydrogenase [ubiquinone] 1 alpha subcomplex subunit 6 [K03950]
- NDUFA7 (109561663): NADH dehydrogenase [ubiquinone] 1 alpha subcomplex subunit 7 [K03951]
- NDUFA8 (109566422): NADH dehydrogenase [ubiquinone] 1 alpha subcomplex subunit 8 [K03952]
- NDUFA9 (109559737): NADH dehydrogenase [ubiquinone] 1 alpha subcomplex subunit 9, mitochondrial [K03953]
- NDUFA11 (109561707): NADH dehydrogenase [ubiquinone] 1 alpha subcomplex subunit 11 [K03956]
- NDUFB1 (109575488): NADH dehydrogenase [ubiquinone] 1 beta subcomplex subunit 1 [K03957]
- NDUFB2 (109557699): NADH dehydrogenase [ubiquinone] 1 beta subcomplex subunit 2, mitochondrial [K03958]
- NDUFB3 (109569478): NADH dehydrogenase [ubiquinone] 1 beta subcomplex subunit 3 isoform X1 [K03959]
- NDUFB4 (109578522): NADH dehydrogenase [ubiquinone] 1 beta subcomplex subunit 4 [K03960]
- NDUFB5 (109557803): LOW QUALITY PROTEIN: NADH dehydrogenase [ubiquinone] 1 beta subcomplex subunit 5, mitochondrial [K03961]
- NDUFB6 (109562816): NADH dehydrogenase [ubiquinone] 1 beta subcomplex subunit 6 [K03962]
- NDUFB7 (109561494): NADH dehydrogenase [ubiquinone] 1 beta subcomplex subunit 7 [K03963]
- NDUFB8 (109579157): NADH dehydrogenase [ubiquinone] 1 beta subcomplex subunit 8, mitochondrial [K03964]
- NDUFB9 (109568198): NADH dehydrogenase [ubiquinone] 1 beta subcomplex subunit 9 isoform X1 [K03965]
- NDUFB10 (109578665): NADH dehydrogenase [ubiquinone] 1 beta subcomplex subunit 10 [K03966]
- NDUFC1 (109571065): NADH dehydrogenase [ubiquinone] 1 subunit C1, mitochondrial [K03967]
- NDUFC2 (109554455): NADH dehydrogenase [ubiquinone] 1 subunit C2 [K03968]
- 109567627: prostaglandin F synthase 1-like [K04119; EC 1.1.1.51, 1.1.1.188, 1.1.1.213, 1.1.1.357]
- 109568074: dihydrodiol dehydrogenase 3-like [K04119; EC 1.1.1.51, 1.1.1.188, 1.1.1.213, 1.1.1.357]
- 109568076: dihydrodiol dehydrogenase 3-like isoform X1 [K04119; EC 1.1.1.51, 1.1.1.188, 1.1.1.213, 1.1.1.357]
- 109568077: dihydrodiol dehydrogenase 3 isoform X1 [K04119; EC 1.1.1.51, 1.1.1.188, 1.1.1.213, 1.1.1.357]
- 109568079: dihydrodiol dehydrogenase 3-like [K04119; EC 1.1.1.51, 1.1.1.188, 1.1.1.213, 1.1.1.357]
- 109568080: prostaglandin F synthase 1-like [K04119; EC 1.1.1.51, 1.1.1.188, 1.1.1.213, 1.1.1.357]
- 109568087: dihydrodiol dehydrogenase 3-like [K04119; EC 1.1.1.51, 1.1.1.188, 1.1.1.213, 1.1.1.357]
- EGF (109559983): LOW QUALITY PROTEIN: pro-epidermal growth factor [K04357]
- EGFR (109576048): epidermal growth factor receptor [K04361; EC 2.7.10.1]
- GRB2 (109574040): growth factor receptor-bound protein 2 [K04364]
- BRAF (109557698): serine/threonine-protein kinase B-raf isoform X1 [K04365; EC 2.7.11.1]
- RAF1 (109576053): LOW QUALITY PROTEIN: RAF proto-oncogene serine/threonine-protein kinase [K04366; EC 2.7.11.1]
- MAP2K1 (109564697): dual specificity mitogen-activated protein kinase kinase 1 isoform X1 [K04368; EC 2.7.12.2]
- MAP2K2 (109561751): dual specificity mitogen-activated protein kinase kinase 2 [K04369; EC 2.7.12.2]
- MAPK1 (109570973): mitogen-activated protein kinase 1 [K04371; EC 2.7.11.24]
- MAPK3 (109578667): mitogen-activated protein kinase 3 [K04371; EC 2.7.11.24]
- FOS (109565363): proto-oncogene c-Fos [K04379]
- RAC1 (109578192): ras-related C3 botulinum toxin substrate 1 [K04392]
- MAP3K5 (109563980): mitogen-activated protein kinase kinase kinase 5 [K04426; EC 2.7.11.25]
- MAP2K4 (109573969): dual specificity mitogen-activated protein kinase kinase 4 [K04430; EC 2.7.12.2]
- MAP2K7 (109560948): dual specificity mitogen-activated protein kinase kinase 7 [K04431; EC 2.7.12.2]
- MAPK8 (109553773): mitogen-activated protein kinase 8 isoform X1 [K04440; EC 2.7.11.24]
- MAPK10 (109560650): mitogen-activated protein kinase 10 isoform X1 [K04440; EC 2.7.11.24]
- MAPK9 (109561331): mitogen-activated protein kinase 9 isoform X1 [K04440; EC 2.7.11.24]
- MAPK14 (109577010): mitogen-activated protein kinase 14 isoform X1 [K04441; EC 2.7.11.24]
- MAPK13 (109577419): mitogen-activated protein kinase 13 [K04441; EC 2.7.11.24]
- JUN (109556235): transcription factor AP-1 [K04448]
- AKT3 (109570286): RAC-gamma serine/threonine-protein kinase isoform X1 [K04456; EC 2.7.11.1]
- AKT2 (109572496): RAC-beta serine/threonine-protein kinase [K04456; EC 2.7.11.1]
- MAP3K14 (109574056): mitogen-activated protein kinase kinase kinase 14 [K04466; EC 2.7.11.25]
- CHUK (109553086): inhibitor of nuclear factor kappa-B kinase subunit alpha isoform X1 [K04467; EC 2.7.11.10]
- SOD2 (109564093): superoxide dismutase [Mn], mitochondrial [K04564; EC 1.15.1.1]
- SOD1 (109556178): superoxide dismutase [Cu-Zn] [K04565; EC 1.15.1.1]
- NFKBIA (109575581): NF-kappa-B inhibitor alpha [K04734]
- RELA (109554392): transcription factor p65 [K04735]
- MET (109557411): LOW QUALITY PROTEIN: hepatocyte growth factor receptor [K05099; EC 2.7.10.1]
- VEGFA (109576576): LOW QUALITY PROTEIN: vascular endothelial growth factor A [K05448]
- HGF (109557878): hepatocyte growth factor [K05460]
- NFE2L2 (109566139): nuclear factor erythroid 2-related factor 2 isoform X1 [K05638]
- PTPN1 (109567547): tyrosine-protein phosphatase non-receptor type 1 isoform X1 [K05696; EC 3.1.3.48]
- 109569776: receptor-type tyrosine-protein phosphatase eta-like [K05698; EC 3.1.3.48]
- SRC (109567428): proto-oncogene tyrosine-protein kinase Src [K05704; EC 2.7.10.2]
- PTK2 (109568429): LOW QUALITY PROTEIN: focal adhesion kinase 1 [K05725; EC 2.7.10.2]
- VDAC1 (109562011): voltage-dependent anion-selective channel protein 1 [K05862]
- SLC25A4 (109553455): ADP/ATP translocase 1 [K05863]
- 109561148: solute carrier family 25 (mitochondrial adenine nucleotide translocator), member 4/5/6/31 [K05863]
- SLC25A31 (109571027): ADP/ATP translocase 4 isoform X1 [K05863]
- PRKCD (109576388): protein kinase C delta type isoform X1 [K06068; EC 2.7.11.13]
- PRKD3 (109565980): serine/threonine-protein kinase D3 [K06070; EC 2.7.11.13]
- PRKD2 (109572710): serine/threonine-protein kinase D2 [K06070; EC 2.7.11.13]
- PRKD1 (109575479): serine/threonine-protein kinase D1 isoform X1 [K06070; EC 2.7.11.13]
- PDPK1 (109578066): 3-phosphoinositide-dependent protein kinase 1 [K06276; EC 2.7.11.1]
- ABL1 (109566554): tyrosine-protein kinase ABL1 [K06619; EC 2.7.10.2]
- IKBKB (109553353): inhibitor of nuclear factor kappa-B kinase subunit beta [K07209; EC 2.7.11.10]
- 109570168: tyrosine-protein phosphatase non-receptor type 11-like [K07293; EC 3.1.3.48]
- PTPN11 (109570927): tyrosine-protein phosphatase non-receptor type 11 [K07293; EC 3.1.3.48]
- 109575587: cytochrome P450 1A1 [K07408; EC 1.14.14.1]
- CYP1A2 (109575670): cytochrome P450 1A2 isoform X1 [K07409; EC 1.14.14.1]
- CYP1B1 (109565990): cytochrome P450 1B1 [K07410; EC 1.14.14.1]
- CYP2E1 (109553162): cytochrome P450 family 2 subfamily E1 [K07415; EC 1.14.14.-]
- 109573036: LOW QUALITY PROTEIN: cytochrome P450 2F3 [K07416; EC 1.14.14.1]
- AS3MT (109579076): arsenite methyltransferase isoform X1 [K07755; EC 2.1.1.137]
- KRAS (109559581): GTPase KRas isoform X1 [K07827]
- NRAS (109555890): GTPase NRas [K07828]
- NOX1 (109555106): NADPH oxidase 1 isoform X1 [K08008]
- CYBA (109572735): cytochrome b-245 light chain [K08009]
- NCF2 (109570384): neutrophil cytosol factor 2 isoform X1 [K08010]
- NCF1 (109578828): neutrophil cytosol factor 1 [K08011]
- HIF1A (109565231): hypoxia-inducible factor 1-alpha [K08268]
- EPHX2 (109563159): bifunctional epoxide hydrolase 2 [K08726; EC 3.3.2.10, 3.1.3.76]
- ARAF (109555027): serine/threonine-protein kinase A-Raf isoform X1 [K08845; EC 2.7.11.1]
- ABL2 (109570619): Abelson tyrosine-protein kinase 2 isoform X1 [K08887; EC 2.7.10.2]
- AHR (109557282): aryl hydrocarbon receptor [K09093]
- 109563394: aryl hydrocarbon receptor-like [K09093]
- ARNT (109555321): aryl hydrocarbon receptor nuclear translocator isoform X1 [K09097]
- FOXO3 (109563845): LOW QUALITY PROTEIN: forkhead box protein O3 [K09408]
- PPIF (109553895): peptidyl-prolyl cis-trans isomerase F, mitochondrial [K09565; EC 5.2.1.8]
- KEAP1 (109561590): kelch-like ECH-associated protein 1 [K10456]
- NDUFA12 (109558990): NADH dehydrogenase [ubiquinone] 1 alpha subcomplex subunit 12 [K11352]
- NDUFA13 (109561373): NADH dehydrogenase [ubiquinone] 1 alpha subcomplex subunit 13 [K11353]
- LPO (109573422): lactoperoxidase isoform X1 [K12550; EC 1.11.1.7]
- 109565712: low molecular weight phosphotyrosine protein phosphatase [K14394; EC 3.1.3.2, 3.1.3.48]
- SLC26A1 (109560708): solute carrier family 26 (sulfate anion transporter), member 1 [K14700]
- SLC26A2 (109562195): solute carrier family 26 (sulfate anion transporter), member 2 [K14701]
- 109576436: solute carrier family 26 member 6-like isoform X1 [K14704]
- SLC26A9 (109570665): solute carrier family 26 (sulfate anion transporter), member 9 [K14706]
- VDAC2 (109553821): voltage-dependent anion-selective channel protein 2 [K15040]
- VDAC3 (109553397): voltage-dependent anion-selective channel protein 3 [K15041]
- NOX4 (109554594): NADPH oxidase 4 isoform X1 [K21423; EC 1.6.3.-]
- EPHX3 (109561482): epoxide hydrolase 3 [K22368; EC 3.3.2.10]
- EPHX4 (109556064): epoxide hydrolase 4 [K22369; EC 3.3.-.-]

The pathway described above: Chemical carcinogenesis - reactive oxygen species - Bos indicus (zebu cattle)
KEGG pathway biu05208
Class: Human Diseases > Cancer: overview

It is well established that cancer is a multi-step process which involves initiation, promotion and progression. Chemical carcinogens can alter any of these processes to induce their carcinogenic effects. In the majority of instances, chemical carcinogens, directly or after xenobiotic metabolism, induce DNA damage and act in a 'genotoxic' manner. There is, however, a group of carcinogens that induce cancer via nongenotoxic mechanisms. The biochemical modes of action for nongenotoxic carcinogens are diverse, one example of which is induction of oxidative stress. Trace metals and organic xenobiotics are typical classes of environmental pollutants with prooxidant effects. Trace metals generate reactive oxygen species (ROS) depending on their ability to lose electrons and catalyze Haber Weiss and Fenton reactions. ROS are also generated due to induction of various cytochrome P450 isoenzymes during detoxification of chemical carcinogens. Increased ROS generation often has been linked to DNA damage that can lead to mutations and may, therefore, play an important role in the initiation and progression of multistage carcinogenesis. Besides causing DNA damage, ROS further induce multiple intracellular signaling pathways, notably NF-kappa B, JNK/SAPK/p38, as well as Erk/MAPK. These signaling routes can lead to transcriptional induction of target genes that could promote proliferation or confer apoptosis resistance to exposed cells.
